D-alanine biosynthesis in Halomonas urmiana

Class: Amino-acid biosynthesis. Proteins placed by automatic annotation (unreviewed entries).

Sub-pathway: D-alanine from L-alanine
Step 1 of 1: alanine racemase (EC 5.1.1.1). Genes: alr (FEI13_13425, A0A5R8MEG3)
  L-alanine = D-alanine [RHEA:20249]
